UDP-alpha-D-glucuronate biosynthesis in Succinatimonas hippei YIT 12066

Class: Nucleotide-sugar biosynthesis. Proteins placed by automatic annotation (unreviewed entries).

Sub-pathway: UDP-alpha-D-glucuronate from UDP-alpha-D-glucose
Step 1 of 1: UDP-glucose 6-dehydrogenase (EC 1.1.1.22). Genes: HMPREF9444_02253 (E8LN99)
  UDP-alpha-D-glucose + 2 NAD(+) + H2O = UDP-alpha-D-glucuronate + 2 NADH + 3 H(+) [RHEA:23596]
